Pathway: Ubiquinone and other terpenoid-quinone biosynthesis - Phocaeicola salanitronis
KEGG pathway bsa00130
Organism: Phocaeicola salanitronis (Prokaryotes > Bacteria > Bacteroidota > Phocaeicola)
Genes are placed on KEGG's reference pathway by orthology. The organism may not use every step.
Class: Metabolism > Metabolism of cofactors and vitamins

## Menaquinone biosynthesis, chorismate (+ polyprenyl-PP) => menaquinol (module M00116, partly present)
1) Chorismate <=> Isochorismate (R01717, EC 5.4.4.2). Catalysed by isochorismate synthase: Bacsa_2917.
2) Isochorismate => 2-Succinyl-5-enolpyruvyl-6-hydroxy-3-cyclohexene-1-carboxylate. Isochorismate + 2-Oxoglutarate <=> 2-Succinyl-5-enolpyruvyl-6-hydroxy-3-cyclohexene-1-carboxylate + CO2 (R08165, EC 2.2.1.9). Catalysed by 2-succinyl-5-enolpyruvyl-6-hydroxy-3-cyclohexene-1-carboxylate synthase: Bacsa_0280, Bacsa_2916, Bacsa_3458.
3) 2-Succinyl-5-enolpyruvyl-6-hydroxy-3-cyclohexene-1-carboxylate => (1R,6R)-6-Hydroxy-2-succinylcyclohexa-2,4-diene-1-carboxylate. Reaction R08166. No gene is listed for this step.
4) (1R,6R)-6-Hydroxy-2-succinylcyclohexa-2,4-diene-1-carboxylate => 2-Succinylbenzoate. 2-Succinylbenzoate + H2O <=> (1R,6R)-6-Hydroxy-2-succinylcyclohexa-2,4-diene-1-carboxylate (R04031, EC 4.2.1.113). Catalysed by o-succinylbenzoate synthase: Bacsa_2914.
5) 2-Succinylbenzoate => 2-Succinylbenzoyl-CoA. ATP + 2-Succinylbenzoate + CoA <=> AMP + Diphosphate + 2-Succinylbenzoyl-CoA (R04030, EC 6.2.1.26). Catalysed by o-succinylbenzoate---CoA ligase: Bacsa_2913.
6) 2-Succinylbenzoyl-CoA <=> 1,4-Dihydroxy-2-naphthoyl-CoA. 2-Succinylbenzoyl-CoA <=> 1,4-Dihydroxy-2-naphthoyl-CoA + H2O (R07263, EC 4.1.3.36). Catalysed by naphthoate synthase: Bacsa_2915.
7) 1,4-Dihydroxy-2-naphthoyl-CoA => 1,4-Dihydroxy-2-naphthoate. Reaction R07262. No gene is listed for this step.
8) 1,4-Dihydroxy-2-naphthoate + all-trans-Polyprenyl diphosphate => Demethylmenaquinol. all-trans-Polyprenyl diphosphate + 1,4-Dihydroxy-2-naphthoate <=> Demethylmenaquinol + Diphosphate + CO2 (R10757, EC 2.5.1.74). Catalysed by 1,4-dihydroxy-2-naphthoate polyprenyltransferase: Bacsa_1866.
9) Demethylmenaquinol => Menaquinol. Demethylmenaquinol + S-Adenosyl-L-methionine <=> Menaquinol + S-Adenosyl-L-homocysteine (R09736, EC 2.1.1.163). Catalysed by demethylmenaquinone methyltransferase / 2-methoxy-6-polyprenyl-1,4-benzoquinol methylase: Bacsa_0143.

## Further reactions
* 2-Methoxy-6-all-trans-polyprenyl-1,4-benzoquinol => 5-Methoxy-2-methyl-3-(all-trans-polyprenyl)benzene-1,4-diol. S-Adenosyl-L-methionine + 2-Methoxy-6-all-trans-polyprenyl-1,4-benzoquinol <=> S-Adenosyl-L-homocysteine + 5-Methoxy-2-methyl-3-(all-trans-polyprenyl)benzene-1,4-diol (R09737, EC 2.1.1.201). Catalysed by demethylmenaquinone methyltransferase / 2-methoxy-6-polyprenyl-1,4-benzoquinol methylase: Bacsa_0143.
* 2-Polyprenyl-6-methoxy-1,4-benzoquinone + S-Adenosyl-L-methionine <=> 2-Polyprenyl-3-methyl-6-methoxy-1,4-benzoquinone + S-Adenosyl-L-homocysteine (R08774). Catalysed by demethylmenaquinone methyltransferase / 2-methoxy-6-polyprenyl-1,4-benzoquinol methylase: Bacsa_0143.
